Pathway: Arginine and proline metabolism - Campylobacter insulaenigrae
KEGG pathway cis00330
Organism: Campylobacter insulaenigrae (Prokaryotes > Bacteria > Campylobacterota > Campylobacter)
Genes are placed on KEGG's reference pathway by orthology. The organism may not use every step.
Class: Metabolism > Amino acid metabolism

[Proline degradation, proline => glutamate (module M00970, complete in this genome)]
1. L-Proline => (S)-1-Pyrroline-5-carboxylate. L-Proline + Quinone <=> (S)-1-Pyrroline-5-carboxylate + Hydroquinone (R01253, EC 1.5.5.2). Catalysed by RHH-type transcriptional regulator, proline utilization regulon repressor / proline dehydrogenase / delta 1-pyrroline-5-carboxylate dehydrogenase: putA (CINS_0349).
2. (S)-1-Pyrroline-5-carboxylate <=> L-Glutamate 5-semialdehyde. L-Glutamate 5-semialdehyde <=> (S)-1-Pyrroline-5-carboxylate + H2O (R03314). Non-enzymatic.
3. L-Glutamate 5-semialdehyde => L-Glutamate. L-Glutamate 5-semialdehyde + NADP+ + H2O <=> L-Glutamate + NADPH + H+ (R13148, EC 1.2.1.88). Catalysed by RHH-type transcriptional regulator, proline utilization regulon repressor / proline dehydrogenase / delta 1-pyrroline-5-carboxylate dehydrogenase: putA.

[Further reactions]
L-Arginine => Agmatine. L-Arginine <=> Agmatine + CO2 (R00566, EC 4.1.1.19). Catalysed by arginine decarboxylase: speA (CINS_0722).
(S)-1-Pyrroline-5-carboxylate <=> L-Proline. L-Proline + NADP+ <=> (S)-1-Pyrroline-5-carboxylate + NADPH + H+ (R01251, EC 1.5.1.2). Catalysed by pyrroline-5-carboxylate reductase: proC (CINS_0926).
(S)-1-Pyrroline-5-carboxylate <=> L-Proline. L-Proline + NAD+ <=> (S)-1-Pyrroline-5-carboxylate + NADH + H+ (R01248, EC 1.5.1.2). Catalysed by pyrroline-5-carboxylate reductase: proC.
Agmatine => N-Carbamoylputrescine. Agmatine + H2O <=> N-Carbamoylputrescine + Ammonia (R01416, EC 3.5.3.12). Catalysed by agmatine deiminase: aguA (CINS_0864).
N-Carbamoylputrescine => Putrescine. N-Carbamoylputrescine + H2O <=> Putrescine + CO2 + Ammonia (R01152, EC 3.5.1.53). Catalysed by N-carbamoylputrescine amidase: aguB (CINS_0862).
Spermidine => 4-Aminobutyraldehyde. Spermidine + Oxygen + H2O <=> 1,3-Diaminopropane + 4-Aminobutyraldehyde + Hydrogen peroxide (R01914, EC 1.5.99.6). Catalysed by spermidine dehydrogenase: CINS_1041.
Spermidine => 4-Aminobutyraldehyde. Spermidine + Acceptor + H2O <=> 1,3-Diaminopropane + 4-Aminobutyraldehyde + Reduced acceptor (R01915, EC 1.5.99.6). Catalysed by spermidine dehydrogenase: CINS_1041.
Agmatine => N1-[(S)-3-amino-3-carboxypropyl]agmatine. N1-[(S)-3-amino-3-carboxypropyl]agmatine + NADP+ + H2O <=> Agmatine + L-Aspartate 4-semialdehyde + NADPH + H+ (R13291, EC 1.5.1.55). Catalysed by carboxyaminopropylagmatine dehydrogenase: CINS_0435.
N1-[(S)-3-amino-3-carboxypropyl]agmatine => N1-(3-Aminopropyl)agmatine. N1-[(S)-3-amino-3-carboxypropyl]agmatine <=> N1-(3-Aminopropyl)agmatine + CO2 (R13284, EC 4.1.1.127). Catalysed by carboxyaminopropylagmatine decarboxylase: nspC (CINS_0340).
L-Glutamate 5-semialdehyde => L-Glutamate. L-Glutamate 5-semialdehyde + NAD+ + H2O <=> L-Glutamate + NADH + H+ (R00245, EC 1.2.1.88). Catalysed by RHH-type transcriptional regulator, proline utilization regulon repressor / proline dehydrogenase / delta 1-pyrroline-5-carboxylate dehydrogenase: putA.
(S)-1-Pyrroline-5-carboxylate => L-Glutamate. (S)-1-Pyrroline-5-carboxylate + NAD+ + 2 H2O <=> L-Glutamate + NADH + H+ (R00707, EC 1.2.1.88). Catalysed by RHH-type transcriptional regulator, proline utilization regulon repressor / proline dehydrogenase / delta 1-pyrroline-5-carboxylate dehydrogenase: putA.
L-1-Pyrroline-3-hydroxy-5-carboxylate => Hydroxyproline. Hydroxyproline + NAD+ <=> L-1-Pyrroline-3-hydroxy-5-carboxylate + NADH + H+ (R03291, EC 1.5.1.2). Catalysed by pyrroline-5-carboxylate reductase: proC.
L-1-Pyrroline-3-hydroxy-5-carboxylate => Hydroxyproline. Hydroxyproline + NADP+ <=> L-1-Pyrroline-3-hydroxy-5-carboxylate + NADPH + H+ (R03293, EC 1.5.1.2). Catalysed by pyrroline-5-carboxylate reductase: proC.
L-4-Hydroxyglutamate semialdehyde => L-erythro-4-Hydroxyglutamate. L-erythro-4-Hydroxyglutamate + NADH + H+ <=> L-4-Hydroxyglutamate semialdehyde + NAD+ + H2O (R05051, EC 1.2.1.88). Catalysed by RHH-type transcriptional regulator, proline utilization regulon repressor / proline dehydrogenase / delta 1-pyrroline-5-carboxylate dehydrogenase: putA.
L-erythro-4-Hydroxyglutamate => (4R)-4-Hydroxy-2-oxoglutarate. L-erythro-4-Hydroxyglutamate + 2-Oxoglutarate <=> (4R)-4-Hydroxy-2-oxoglutarate + L-Glutamate (R05052, EC 2.6.1.1). Catalysed by aspartate aminotransferase: aspB (CINS_0505).
L-erythro-4-Hydroxyglutamate => (4R)-4-Hydroxy-2-oxoglutarate. D-Aspartate + (4R)-4-Hydroxy-2-oxoglutarate <=> Oxaloacetate + L-erythro-4-Hydroxyglutamate (R05053, EC 2.6.1.21). Catalysed by D-alanine transaminase: CINS_1134.
L-1-Pyrroline-3-hydroxy-5-carboxylate => L-erythro-4-Hydroxyglutamate. L-1-Pyrroline-3-hydroxy-5-carboxylate + NAD+ + 2 H2O <=> L-erythro-4-Hydroxyglutamate + NADH + H+ (R04444, EC 1.2.1.88). Catalysed by RHH-type transcriptional regulator, proline utilization regulon repressor / proline dehydrogenase / delta 1-pyrroline-5-carboxylate dehydrogenase: putA.
L-1-Pyrroline-3-hydroxy-5-carboxylate => L-erythro-4-Hydroxyglutamate. L-1-Pyrroline-3-hydroxy-5-carboxylate + NADP+ + 2 H2O <=> L-erythro-4-Hydroxyglutamate + NADPH + H+ (R04445, EC 1.2.1.88). Catalysed by RHH-type transcriptional regulator, proline utilization regulon repressor / proline dehydrogenase / delta 1-pyrroline-5-carboxylate dehydrogenase: putA.

[Modules complete in this genome]
Proline degradation, proline => glutamate (M00970)
